EMBL GEMs Thermocrinis albus DSM 14484: Oxidative Phosphorylation
Organism: Thermocrinis albus DSM 14484
15 reactions and 11 genes.
The model file names no subsystems; reactions are grouped by the subsystem or pathway that their identifiers have in BiGG, VMH, KEGG or MetaCyc, so a group may be only a fragment of its pathway.

reaction | equation | compartment | EC | gene rule | PMID
Formate dehydrogenase (quinone-8: 2 protons) | Formate [cytosol] + 3 H+ [cytosol] + Ubiquinone-8 [cytosol] => CO2 [cytosol] + Ubiquinol-8 [cytosol] + 2 H+ [extracellular space] | several | 1.2.2.1 | WP_012991999.1 and WP_012992000.1 and WP_083762867.1 | -
Formate Dehydrogenase (menaquinone-8: 2 protons) | Formate [cytosol] + 3 H+ [cytosol] + Menaquinone 8 [cytosol] => CO2 [cytosol] + Menaquinol 8 [cytosol] + 2 H+ [extracellular space] | several | 1.2.2.1 | WP_012991999.1 and WP_012992000.1 and WP_083762867.1 | -
Formate dehydrogenase (quinone-8) (periplasm) | 2 H+ [cytosol] + Ubiquinone-8 [cytosol] + Formate [periplasm] => Ubiquinol-8 [cytosol] + CO2 [periplasm] + H+ [periplasm] | several | - | (WP_012991999.1 and WP_012992000.1) or (WP_012991997.1 and WP_012991999.1 and WP_012992000.1) or (WP_012991999.1 and WP_012992000.1 and WP_083762867.1) | -
Formate dehydrogenase (quinone-8) (periplasm) | 2 H+ [cytosol] + Ubiquinone-8 [cytosol] + Formate [periplasm] => CO2 [cytosol] + Ubiquinol-8 [cytosol] + H+ [periplasm] | several | 1.2.2.1 | WP_012991999.1 and WP_012992000.1 and WP_083762867.1 | -
Formate Dehydrogenase (menaquinone-8) (periplasm) | 2 H+ [cytosol] + Menaquinone 8 [cytosol] + Formate [periplasm] => Menaquinol 8 [cytosol] + CO2 [periplasm] + H+ [periplasm] | several | - | (WP_012991999.1 and WP_012992000.1) or (WP_012991997.1 and WP_012991999.1 and WP_012992000.1) or (WP_012991999.1 and WP_012992000.1 and WP_083762867.1) | -
Formate Dehydrogenase (menaquinone-8) (periplasm) | 2 H+ [cytosol] + Menaquinone 8 [cytosol] + Formate [periplasm] => CO2 [cytosol] + Menaquinol 8 [cytosol] + H+ [periplasm] | several | 1.2.2.1 | WP_012991999.1 and WP_012992000.1 and WP_083762867.1 | -
Hydrogenase (ubiquinone-8: 2 protons) | 2 H+ [cytosol] + H2 [cytosol] + Ubiquinone-8 [cytosol] => Ubiquinol-8 [cytosol] + 2 H+ [extracellular space] | several | - | WP_012992145.1 and WP_012992146.1 and WP_012992147.1 | -
Hydrogenase (ubiquinone-8: 2 protons) (periplasm) | 2 H+ [cytosol] + H2 [cytosol] + Ubiquinone-8 [cytosol] => Ubiquinol-8 [cytosol] + 2 H+ [periplasm] | several | - | WP_012992145.1 and WP_012992146.1 and WP_012992147.1 | -
Hydrogenase (menaquinone8: 2 protons) (periplasm) | 2 H+ [cytosol] + H2 [cytosol] + Menaquinone 8 [cytosol] => Menaquinol 8 [cytosol] + 2 H+ [periplasm] | several | - | WP_012992145.1 and WP_012992146.1 and WP_012992147.1 | -
NADPH Quinone Reductase (Ubiquinone-8) | H+ + NADPH + Ubiquinone-8 => NADP+ + Ubiquinol-8 | cytosol | - | WP_012992130.1 | -
QRr | H+ + NADPH + Ubiquinone => NADP+ + Ubiquinol | cytosol | - | WP_012992130.1 | -
Thioredoxin reductase (NADPH) | H+ + NADPH + Oxidized thioredoxin => NADP+ + Reduced thioredoxin | cytosol | 1.8.1.9 | WP_012992134.1 or WP_012992482.1 or WP_041434121.1 | -
Hydrogenase (Demethylmenaquinone-8: 2 protons) | 2-Demethylmenaquinone 8 [cytosol] + 2 H+ [cytosol] + H2 [cytosol] => 2-Demethylmenaquinol 8 [cytosol] + 2 H+ [extracellular space] | several | 1.18.99.1 | WP_012992145.1 and WP_012992146.1 and WP_012992147.1 | -
Thiosulfate Dehydrogenase Demethylmenaquinol 8  periplasm | 2-Demethylmenaquinol 8 [cytosol] + 2 H+ [periplasm] + Thiosulfate [periplasm] => 2-Demethylmenaquinone 8 [cytosol] + 2 H+ [cytosol] + Hydrogen sulfide [periplasm] + Sulfite [periplasm] | several | - | - | -
Hydrogenase (Demethylmenaquinone-8: 2 protons) (periplasm) | 2-Demethylmenaquinone 8 [cytosol] + 2 H+ [cytosol] + H2 [cytosol] => 2-Demethylmenaquinol 8 [cytosol] + 2 H+ [periplasm] | several | 1.18.99.1 | WP_012992145.1 and WP_012992146.1 and WP_012992147.1 | -